KDO(2)-lipid A biosynthesis in Gillisella terrae

Class: Glycolipid biosynthesis. Proteins placed by automatic annotation (unreviewed entries).

Other members. Genes: E6C51_04975 (A0A4S4A1H9), acpP (E6C51_06515, A0A4S4A2H3)
